Fructose and mannose metabolism - Acanthopagrus latus (yellowfin seabream)
KEGG pathway alat00051
Organism: Acanthopagrus latus (yellowfin seabream) (Eukaryotes > Animals > Fishes > other Teleostei)
Projected from a reference pathway through KEGG orthologs, so not all of it need apply to this organism.
Class: Metabolism > Carbohydrate metabolism

## GDP-Man biosynthesis, Man => GDP-Man (module M01015, complete in this genome)
1) D-Mannose => D-Mannose 6-phosphate. ATP + D-Mannose <=> ADP + D-Mannose 6-phosphate (R01326, EC 2.7.1.1). Catalysed by hexokinase: hkdc1 (119018798), 119018799, hk2 (119019461), 119024612, 119031006.
2) D-Mannose 6-phosphate <=> D-Mannose 1-phosphate (R01818, EC 5.4.2.8). Catalysed by phosphomannomutase: pmm1 (119014625), pmm2 (119016682).
3) D-Mannose 1-phosphate => GDP-mannose. GTP + D-Mannose 1-phosphate <=> Diphosphate + GDP-mannose (R00885, EC 2.7.7.13). Catalysed by mannose-1-phosphate guanylyltransferase: gmppb (119021803), gmppaa (119026364).

## GDP-L-Fuc biosynthesis, GDP-Man => GDP-L-Fuc (module M01016, complete in this genome)
1) GDP-mannose => GDP-4-dehydro-6-deoxy-D-mannose. GDP-mannose <=> GDP-4-dehydro-6-deoxy-D-mannose + H2O (R00888, EC 4.2.1.47). Catalysed by GDPmannose 4,6-dehydratase: gmds (119029149).
2) GDP-4-dehydro-6-deoxy-D-mannose => GDP-L-fucose. GDP-L-fucose + NADP+ <=> GDP-4-dehydro-6-deoxy-D-mannose + NADPH + H+ (R05692, EC 1.1.1.271). Catalysed by GDP-L-fucose synthase: 119014373, 119014374, 119014795, 119017570, 119029229.

## Further reactions
D-Fructose 6-phosphate <=> D-Mannose 6-phosphate. D-Mannose 6-phosphate <=> D-Fructose 6-phosphate (R00772, EC 5.3.1.8). Catalysed by mannose-6-phosphate isomerase: mpi (119024292).
D-Fructose => D-Fructose 6-phosphate. ATP + D-Fructose <=> ADP + D-Fructose 6-phosphate (R00760, EC 2.7.1.1). Catalysed by hexokinase: hkdc1, 119018799, hk2, 119024612, 119031006.
D-Fructose 6-phosphate => D-Fructose 1,6-bisphosphate. ATP + D-Fructose 6-phosphate <=> ADP + D-Fructose 1,6-bisphosphate (R00756, EC 2.7.1.11). Catalysed by 6-phosphofructokinase 1: pfkpa (119008560), 119011335, pfkmb (119021257), pfkma (119022537), pfkla (119025719).
D-Fructose 1,6-bisphosphate => D-Fructose 6-phosphate. D-Fructose 1,6-bisphosphate + H2O <=> D-Fructose 6-phosphate + Orthophosphate (R00762, EC 3.1.3.11). Catalysed by fructose-1,6-bisphosphatase I: 119019197, fbp2 (119019198), fbp1b (119029403).
D-Fructose 1,6-bisphosphate <=> D-Glyceraldehyde 3-phosphate. D-Fructose 1,6-bisphosphate <=> Glycerone phosphate + D-Glyceraldehyde 3-phosphate (R01068, EC 4.1.2.13). Catalysed by fructose-bisphosphate aldolase, class I: aldob (119007963), aldoab (119010005), 119014402, aldocb (119031636), aldoca (119033775).
D-Glyceraldehyde 3-phosphate <=> Glycerone phosphate (R01015, EC 5.3.1.1). Catalysed by triosephosphate isomerase (TIM): tpi1b (119006381), 119016912.
beta-D-Fructose 2,6-bisphosphate => D-Fructose 6-phosphate. beta-D-Fructose 2,6-bisphosphate + H2O <=> D-Fructose 6-phosphate + Orthophosphate (R00763, EC 3.1.3.46). Catalysed by 6-phosphofructo-2-kinase / fructose-2,6-biphosphatase 3: pfkfb3 (119032267); fructose-2,6-bisphosphatase: tigara (119024004), tigarb (119032877); 6-phosphofructo-2-kinase / fructose-2,6-biphosphatase 1: pfkfb1 (119022342), 119022471; 6-phosphofructo-2-kinase / fructose-2,6-biphosphatase 2: pfkfb2b (119020790), 119023621; 6-phosphofructo-2-kinase / fructose-2,6-biphosphatase 4: pfkfb4b (119020731), pfkfb4a (119021515).
D-Fructose => D-Fructose 1-phosphate. ATP + D-Fructose <=> ADP + D-Fructose 1-phosphate (R00866, EC 2.7.1.3). Catalysed by ketohexokinase: khk (119021595).
D-Fructose 1-phosphate <=> Glycerone phosphate + D-Glyceraldehyde (R02568, EC 4.1.2.13). Catalysed by fructose-bisphosphate aldolase, class I: aldob, aldoab, 119014402, aldocb, aldoca.
D-Glyceraldehyde => D-Glyceraldehyde 3-phosphate. ATP + D-Glyceraldehyde <=> ADP + D-Glyceraldehyde 3-phosphate (R01059, EC 2.7.1.28). Catalysed by triose/dihydroxyacetone kinase / FAD-AMP lyase (cyclizing): tkfc (119027000).
beta-D-Fructose 2,6-bisphosphate => beta-D-Fructose 6-phosphate. beta-D-Fructose 2,6-bisphosphate + H2O <=> beta-D-Fructose 6-phosphate + Orthophosphate (R02731, EC 3.1.3.46). Catalysed by 6-phosphofructo-2-kinase / fructose-2,6-biphosphatase 3: pfkfb3; fructose-2,6-bisphosphatase: tigara, tigarb.
D-Sorbitol <=> D-Fructose. D-Sorbitol + NAD+ <=> D-Fructose + NADH + H+ (R00875, EC 1.1.1.14). Catalysed by L-iditol 2-dehydrogenase: sord (119017655).
D-Sorbitol <=> alpha-D-Glucose. D-Sorbitol + NADP+ <=> alpha-D-Glucose + NADPH + H+ (R01787, EC 1.1.1.21). Catalysed by aldehyde reductase: akr1b1.2 (119032787).
alpha-D-Glucose <=> D-Fructose (R00878, EC 5.3.1.5). Catalysed by xylose isomerase: 119005983.
L-Fucose => L-Fucose 1-phosphate. ATP + L-Fucose <=> ADP + L-Fucose 1-phosphate (R03161, EC 2.7.1.52). Catalysed by fucokinase: 119024492.
L-Fucose 1-phosphate <=> GDP-L-fucose. GTP + L-Fucose 1-phosphate <=> Diphosphate + GDP-L-fucose (R01951, EC 2.7.7.30). Catalysed by fucose-1-phosphate guanylyltransferase: fpgt (119028189).
L-Fucose => L-Fucono-1,5-lactone. L-Fucose + NAD+ <=> L-Fucono-1,5-lactone + NADH + H+ (R08926, EC 1.1.1.122). Catalysed by D-threo-aldose 1-dehydrogenase: hsd17b14 (119013282).
L-Fuconate => 2-Dehydro-3-deoxy-L-fuconate. L-Fuconate <=> 2-Dehydro-3-deoxy-L-fuconate + H2O (R03688, EC 4.2.1.68). Catalysed by L-fuconate dehydratase: enosf1 (119008554).
alpha-L-Fucopyranose <=> beta-L-Fucopyranose (R10764, EC 5.1.3.29). Catalysed by L-fucose mutarotase: fuom (119033388).

## Modules complete in this genome
GDP-L-Fuc biosynthesis, GDP-Man => GDP-L-Fuc (M01016)
GDP-Man biosynthesis, Man => GDP-Man (M01015)
GDP-Man biosynthesis, Fru-6P => GDP-Man (M01000)
